viridicatumtoxin biosynthesis in Penicillium polonicum
Subsystem of Ppolonicum (Penicillium-GEMs), a genome-scale metabolic model of Penicillium polonicum. It holds 5 reactions and 7 genes.
The model file names no subsystems; reactions are grouped by the subsystem or pathway that their identifiers have in BiGG, VMH, KEGG or MetaCyc, so a group may be only a fragment of its pathway.

1. desmethyl-anthrotainine 5-hydroxylase (RXN-16580)
   desmethylanthrotainin + H+ + oxygen + NADPH → H2O + 5-hydroxy-desmethylanthrotainin + NADP+  (CCO-CYTOSOL)
   Genes: PENSP4T00000002954 or PENSP4T00000006540 or PENSP4T00000006945

2. no name ENZRXN-23774 (RXN-16581)
   S-adenosyl-L-methionine + 5-hydroxy-desmethylanthrotainin → 5-hydroxyanthrotainin + H+ + S-adenosyl-L-homocysteine  (CCO-CYTOSOL)
   Genes: PENSP4T00000001780

3. no name ENZRXN-23772 (RXN-16576)
   ATP + malonamate + CoA → diphosphate + malonamoyl-CoA + AMP  (CCO-CYTOSOL)
   Genes: PENSP4T00000007951

4. no name ENZRXN-23771 (RXN-16577)
   8 H+ + a holo-[acyl-carrier protein] + malonamoyl-CoA + malonyl-CoA → CO2 + 2 H2O + CoA + 4-(3-acetyl-2,5,7,10-tetrahydroxy-4-oxo-3-hydroanthracen-2-yl)-3-oxobutanamyl-[acp]  (CCO-CYTOSOL)
   Genes: PENSP4T00000005609

5. no name ENZRXN-23773 (RXN-16578)
   4-(3-acetyl-2,5,7,10-tetrahydroxy-4-oxo-3-hydroanthracen-2-yl)-3-oxobutanamyl-[acp] → H+ + a holo-[acyl-carrier protein] + 12a-deshydroxy-desmethylanthrotainin  (CCO-CYTOSOL)
   Genes: PENSP4T00000007411

Genes: PENSP4T00000002954, PENSP4T00000006540, PENSP4T00000006945, PENSP4T00000001780, PENSP4T00000007411, PENSP4T00000007951, PENSP4T00000005609